Pathway: Viral life cycle - HIV-1 - Exaiptasia diaphana (Aiptasia)
KEGG pathway epa03250
Organism: Exaiptasia diaphana (Aiptasia) (Eukaryotes > Animals > other Eumetazoa > Cnidarians)
Projected from a reference pathway through KEGG orthologs, so not all of it need apply to this organism.
Only part of this genome's gene assignments is listed here.
Class: Genetic Information Processing > Information processing in viruses

Interactions and regulation (reference wiring, genes placed by orthology):
* 110239950 [HGS] binds 110232493 [TSG101].
* 110247665 [TRPO3] binds 110233224 [CPSF6_7].
* 110233224 [CPSF6_7] binds 110247665 [TRPO3].
* 110252234 [RAN] binds 110233912 [XPO1].
* 110249509 [AFF4] binds 110246325 [CDK9], 110254644 [CCNT], 110243106 [ELL] and 110243055 [MLLT1_3].
* 110246325 [CDK9] phosphorylates 110246065 [WHSC2]/110251360 [COBRA1]/110231995 [TH1L] and 110254074 [SUPT4H1]/110236372 [SUPT5H].

Genes:
* 110248172: uncharacterized protein LOC110248172 [K01349; EC 3.4.21.75]
* 110246325: cyclin-dependent kinase 9 [K02211; EC 2.7.11.22, 2.7.11.23]
* 110248953: histone acetyltransferase p300 isoform X1 [K04498; EC 2.3.1.48]
* 110237515: histone acetyltransferase KAT2B [K06062; EC 2.3.1.48]
* 110252234: GTP-binding nuclear protein Ran [K07936]
* 110252802: peptidyl-prolyl cis-trans isomerase NIMA-interacting 1 [K09578; EC 5.2.1.8]
* 110234992: SWI/SNF-related matrix-associated actin-dependent regulator of chromatin subfamily B member 1 [K11648]
* 110246749: E3 SUMO-protein ligase RanBP2 [K12172; EC 2.3.2.-]
* 110239950: hepatocyte growth factor-regulated tyrosine kinase substrate [K12182]
* 110232493: uncharacterized protein LOC110232493 isoform X1 [K12183]
* 110240139: charged multivesicular body protein 4A/B [K12194]
* 110238503: charged multivesicular body protein 6 [K12195]
* 110235718: programmed cell death 6-interacting protein [K12200]
* 110233912: exportin-1 [K14290]
* 110233676: nuclear pore complex protein Nup153 [K14296]
* 110233224: cleavage and polyadenylation specificity factor subunit 6/7 [K14398]
* 110254074: transcription elongation factor SPT4 [K15171]
* 110236372: transcription elongation factor SPT5 [K15172]
* 110246065: negative elongation factor A [K15179]
* 110251360: negative elongation factor B [K15180]
* 110231995: negative elongation factor C/D [K15181]
* 110243106: RNA polymerase II elongation factor ELL [K15183]
* 110249509: AF4/FMR2 family member 4 [K15185]
* 110243055: YEATS domain-containing protein 1/3 [K15187]
* 110254644: cyclin T [K15188]
* 110247665: transportin-3 [K15436]
* 110245215: protein bicaudal D [K18739]
* 110241541: deoxynucleoside triphosphate triphosphohydrolase SAMHD1 [K22544; EC 3.1.5.-]
* 110250065: serine incorporator 5 [K25655]
